# Pseudomonas aeruginosa NCTC12903

Carbohydrate-active enzymes of this genome, by CAZy family (locus or protein name [GenBank protein]).
Taxonomy ID: 287
Lineage: cellular organisms; Bacteria; Pseudomonadati; Pseudomonadota; Gammaproteobacteria; Pseudomonadales; Pseudomonadaceae; Pseudomonas; group; Pseudomonas aeruginosa
Glycoside Hydrolases (GH) in 37 proteins; GlycosylTransferases (GT) in 49 proteins; Polysaccharide Lyases (PL) in 3 proteins; Carbohydrate Esterases (CE) in 4 proteins; Auxiliary Activitys (AA) in 1 proteins; Carbohydrate-Binding Modules (CBM) in 13 proteins

GH3 (2): NCTC12903_03611 (BglX) [VEE88213.1]; NCTC12903_01994 (NagZ) [VEE86630.1]
GH13 (4): NCTC12903_03173 (TreS) [VEE87783.1]; NCTC12903_03174 (Glge2) [VEE87784.1]; NCTC12903_03136 (MalL) (fragment) [VEE87746.1]; NCTC12903_03163 (TreY) [VEE87773.1]
GH17+GT2 (1): NCTC12903_04230 (BcsA) [VEE88823.1]
GH18+CBM12 (1): NCTC12903_02942 (ChiD) [VEE87552.1]
GH19 (3): NCTC12903_02489 [VEE87107.1]; NCTC12903_00654 [VEE85330.1]; NCTC12903_01306 [VEE85965.1]
GH23 (4): NCTC12903_01169 (Mltf_1) [VEE85828.1]; NCTC12903_00781 (Slt_1) [VEE85445.1]; NCTC12903_02144 (Mltf_2) [VEE86773.1]; NCTC12903_01979 (Slt_2) [VEE86615.1]
GH23+CBM50+CBM50+CBM50 (1): NCTC12903_03516 (MltD) [VEE88125.1]
GH37 (1): NCTC12903_02827 (TreA) [VEE87437.1]
GH39 (1): NCTC12903_03007 [VEE87617.1]
GH50 (1): NCTC12903_04357 [VEE89016.1]
GH73 (1): NCTC12903_04317 (FlgJ) [VEE88939.1]
GH77 (1): NCTC12903_03162 (MalQ) [VEE87772.1]
GH102 (1): NCTC12903_04170 (MltA) [VEE88763.1]
GH103 (4): NCTC12903_04222 (Mltb_2) [VEE88815.1]; NCTC12903_00923 (Sltb1) [VEE85586.1]; NCTC12903_00931 (Mltb_1) [VEE85594.1]; NCTC12903_05091 (Mltb1) [VEE90427.1]
GH166+CE21 (1): NCTC12903_01933 (PelA) [VEE86572.1]
GH186 (1): NCTC12903_05909 (MdoG) [VEE91982.1]
GHnc (6): NCTC12903_04754 [VEE89778.1]; NCTC12903_03014 [VEE87624.1]; NCTC12903_02614 [VEE87230.1]; NCTC12903_05263 [VEE90757.1]; NCTC12903_02038 (YceG) [VEE86673.1]; NCTC12903_00924 [VEE85587.1]
GT1 (1): NCTC12903_01503 (OleD) [VEE86160.1]
GT2 (10): NCTC12903_05830 (Kfoc_2) [VEE91827.1]; NCTC12903_05642 (YfdH) [VEE91475.1]; NCTC12903_04392 (IcaA) [VEE89082.1]; NCTC12903_01449 (ArnC) [VEE86106.1]; NCTC12903_04263 [VEE88855.1]; NCTC12903_04089 (fragment) [VEE88685.1]; NCTC12903_01461 (Alg8) [VEE86118.1]; NCTC12903_04876 (PgaC) [VEE90017.1]; NCTC12903_03011 [VEE87621.1]; NCTC12903_05908 (MdoH) [VEE91980.1]
GT2+GT2 (1): NCTC12903_04306 (Kfoc_1) [VEE88918.1]
GT4 (19): NCTC12903_03008 (PslF) [VEE87618.1]; NCTC12903_05834 (PimB) [VEE91835.1]; NCTC12903_01845 (Glga_1) [VEE86492.1]; NCTC12903_06304 [VEE92731.1]; NCTC12903_06305 [VEE92733.1]; NCTC12903_04088 (Glga_3) (fragment) [VEE88684.1]; NCTC12903_03006 (PimA) [VEE87616.1]; NCTC12903_01938 (PelF) [VEE86577.1]; NCTC12903_06306 [VEE92735.1]; NCTC12903_06313 [VEE92749.1]; NCTC12903_01777 (Mgta_1) [VEE86425.1]; NCTC12903_05840 (RfaG) [VEE91847.1]; NCTC12903_06312 [VEE92747.1]; NCTC12903_04090 [VEE88686.1]; NCTC12903_03005 [VEE87615.1]; NCTC12903_04563 (Mgta_2) [VEE89406.1]; NCTC12903_04094 (Glga_4) [VEE88690.1]; NCTC12903_01844 (CotsA) [VEE86491.1]; NCTC12903_04951 (PimC) [VEE90153.1]
GT5 (1): NCTC12903_03160 (Glga_2) [VEE87770.1]
GT9 (3): NCTC12903_04612 [VEE89500.1]; NCTC12903_05842 (RfaF) [VEE91851.1]; NCTC12903_05841 (RfaC) [VEE91849.1]
GT19 (1): NCTC12903_01355 (LpxB) [VEE86013.1]
GT28 (1): NCTC12903_05057 (MurG) [VEE90363.1]
GT30 (1): NCTC12903_05817 (WaaA) [VEE91801.1]
GT35 (1): NCTC12903_03182 (MalP) [VEE87792.1]
GT51 (3): NCTC12903_05876 (MrcA) [VEE91917.1]; NCTC12903_05514 (MrcB) [VEE91236.1]; NCTC12903_00399 (MtgA) [VEE85078.1]
GT83 (1): NCTC12903_01446 (Arnt_1) [VEE86103.1]
GT104 (1): NCTC12903_02158 [VEE86785.1]
GT119 (2): NCTC12903_05058 (FtsW) [VEE90365.1]; NCTC12903_00922 (MrdB) [VEE85585.1]
GT121 (1): NCTC12903_05829 [VEE91825.1]
GT131 (1): NCTC12903_01620 [VEE86275.1]
PL5 (1): NCTC12903_01455 (AlgL) [VEE86112.1]
PL7 (2): NCTC12903_03551 (Alya_1) [VEE88155.1]; NCTC12903_04226 (Alya_2) [VEE88819.1]
CE4 (1): NCTC12903_03961 [VEE88557.1]
CE9 (1): NCTC12903_01176 (NagA) [VEE85835.1]
CE11 (1): NCTC12903_05051 (LpxC) [VEE90351.1]
AA10+CBM73 (1): NCTC12903_04553 (GbpA) [VEE89386.1]
CBM48+GH13 (3): NCTC12903_03161 (Glgb_1) [VEE87771.1]; NCTC12903_03165 (GlgX) [VEE87775.1]; NCTC12903_03172 (Glgb_2) [VEE87782.1]
CBM50 (5): NCTC12903_00024 [VEE84707.1]; NCTC12903_01375 (Nlpd_1) [VEE86033.1]; NCTC12903_05775 (AmiB) [VEE91716.1]; NCTC12903_06021 (YgaU) [VEE92195.1]; NCTC12903_05750 (Nlpd_2) [VEE91670.1]
CBMnc+CBM22 (1): NCTC12903_02233 (XynA) [VEE86856.1]